fatty acid beta-oxidation V (unsaturated, odd number, di-isomerase-dependent)

Organism: Vitis vinifera
Source: GrapeCyc enzyme list, placed on PMN pathways by enzyme name (computationally predicted pathway/genome database)

Identifier: PWY-6837
Pathway class: Fatty Acid Degradation
Linked pathways: a (2E)-2-enoyl-CoA -> fatty acid β-oxidation (peroxisome); a (5Z)-alkan-5-enoyl-CoA -> fatty acid β-oxidation (peroxisome)
Evidence in the reference record: computational

Summary (from the reference record of this pathway):
This is an alternative degradation route of fatty acids with cis-double bonds on odd-number carbons, for example, oleate, that was proposed after the identification of a delta3,5-delta2,4-dienoyl-CoA isomerase from yeast [PMID 10455114]. The physiological role of the yeast DCI1 however remains unclear since yeast mutants with a deletion in DCI1 showed no deficiency in utilization of oleate [PMID 10455114]. Later, this pathway was thought to be present in Arabidopsis based on the identification of the Arabidopsis DCI1 [PMID 16040662, 17434787]. No genetics data are available for the Arabidopsis DCI1 thus its physiological role in fatty acid degradation is still unclear. In this pathway, unsaturated fatty acids with cis-double bonds on odd-number carbons (i.e. a double bond on the 9th position in the case of oleate) are converted to cis-5-enoyl-CoA after two rounds of core beta oxidation cycle. Instead of continuing for another round of core beta-oxidation cycle which would yield cis-3-enoyl-CoA to enter fatty acid β-oxidation III (unsaturated, odd number), cis-5-enoyl-CoA once being oxidized to trans-2,cis-5-dienoyl-CoA exits the core beta oxidation. It is converted to trans-3,cis-5-dienoyl-CoA by delta3,delta2-enoyl-CoA isomerase. Trans-3,cis-5-dienoyl-CoA is then converted by the di-isomerase delta3,5-delta2,4-dienoyl-CoA isomerase to trans-2,trans-4-dienoyl-CoA. The latter is further converted to trans-3-enoyl-CoA by 2,4-dienoyl-CoA reductase. Finally, trans-3-enoyl-CoA is converted to trans-2-enoyl-CoA to reenter core beta oxidation for complete degradation.

Reaction steps:
1. a (5Z)-alkan-5-enoyl-CoA + dioxygen => a (2E,5Z)-alka-2,5-dienoyl-CoA + hydrogen peroxide (EC 1.3.3.6; RXN-12518)
   enzyme: fatty-acyl coenzyme A oxidase, encoded by Vitvi02g01726
2. a (2E,5Z)-alka-2,5-dienoyl-CoA <=> a (3E,5Z)-alka-3,5-dienoyl-CoA (EC 5.3.3.8; RXN-12519)
   no enzyme is linked to this step in the database
3. a (3E,5Z)-alka-3,5-dienoyl-CoA => a (2E,4E)-2,4-dienoyl-CoA (EC 5.3.3.21; RXN-12520)
   enzyme: Delta3,5-Delta2,4-dienoyl-CoA isomerase, encoded by Vitvi01g01720
4. a (2E,4E)-2,4-dienoyl-CoA + NADPH => a (3E)-3-enoyl-CoA + NADP+ (EC 1.3.1.34; RXN-12521)
   no enzyme is linked to this step in the database
5. a (3E)-3-enoyl-CoA <=> a (2E)-2-enoyl-CoA (EC 5.3.3.8; RXN-7836)
   enzyme: enoyl-CoA isomerase, encoded by Vitvi18g04459, Vitvi11g00315, Vitvi13g01962, Vitvi13g01963, Vitvi05g00020, Vitvi05g01920, Vitvi05g00690

Genes (9): Vitvi02g01726, Vitvi01g01720, Vitvi18g04459, Vitvi11g00315, Vitvi13g01962, Vitvi13g01963, Vitvi05g00020, Vitvi05g01920, Vitvi05g00690
